Tetrahydrofolate biosynthesis in Mucilaginibacter achroorhodeus

Class: Cofactor biosynthesis. Proteins placed by automatic annotation (unreviewed entries).

Sub-pathway: 2-amino-4-hydroxy-6-hydroxymethyl-7,8-dihydropteridine diphosphate from 7,8-dihydroneopterin triphosphate
Step 3 of 4: dihydroneopterin aldolase (EC 4.1.2.25). Genes: folB (FPZ42_11695, A0A563U4K5)
  7,8-dihydroneopterin = 6-hydroxymethyl-7,8-dihydropterin + glycolaldehyde [RHEA:10540]

Sub-pathway: 5,6,7,8-tetrahydrofolate from 7,8-dihydrofolate
Step 1 of 1: dihydrofolate reductase (EC 1.5.1.3). Genes: FPZ42_00275 (A0A563U8R2)
  (6S)-5,6,7,8-tetrahydrofolate + NADP(+) = 7,8-dihydrofolate + NADPH + H(+) [RHEA:15009]

Not placed at a step:
Other members. Genes: folK (FPZ42_00160, A0A563U8F6)
